# Lus10028889.g targets

Organism: Linum usitatissimum
Source: PlantRegMap
Method: promoter motif matches that lie in conserved elements or pass the FunTFBS conservation filter

Targets with a functional binding site (FunTFBS) (79):
Lus10000708.g, Lus10001061.g, Lus10002024.g, Lus10002025.g, Lus10002172.g, Lus10002212.g, Lus10002386.g, Lus10003328.g, Lus10003416.g, Lus10003623.g, Lus10004155.g, Lus10004182.g, Lus10004284.g, Lus10004390.g, Lus10004712.g, Lus10005067.g, Lus10005628.g, Lus10007314.g, Lus10007976.g, Lus10010053.g, Lus10010535.g, Lus10011255.g, Lus10011416.g, Lus10011797.g, Lus10011817.g,
Lus10012962.g, Lus10013778.g, Lus10014061.g, Lus10014573.g, Lus10014869.g, Lus10014879.g, Lus10015982.g, Lus10016583.g, Lus10017682.g, Lus10018142.g, Lus10018484.g, Lus10019659.g, Lus10020137.g, Lus10020502.g, Lus10021174.g, Lus10022753.g, Lus10025048.g, Lus10026205.g, Lus10027456.g, Lus10027521.g, Lus10027766.g, Lus10027839.g, Lus10027979.g, Lus10028261.g, Lus10028972.g,
Lus10029163.g, Lus10029263.g, Lus10029587.g, Lus10029588.g, Lus10029635.g, Lus10029678.g, Lus10031308.g, Lus10031309.g, Lus10032113.g, Lus10032657.g, Lus10034322.g, Lus10035597.g, Lus10036027.g, Lus10036405.g, Lus10036636.g, Lus10036649.g, Lus10037045.g, Lus10037493.g, Lus10037723.g, Lus10039156.g, Lus10039253.g, Lus10039697.g, Lus10039889.g, Lus10040657.g, Lus10041080.g,
Lus10041101.g, Lus10041945.g, Lus10042061.g, Lus10042109.g
